Chromatin organisation > DNA methylation > ROS1-mediated DNA demethylation > regulatory factor (MEM1)
Secale cereale, MapMan bin assignment (PLAZA 5.0)

Identifier: 12.5.3.3
Parent bin: Chromatin organisation > DNA methylation > ROS1-mediated DNA demethylation

Genes assigned to this bin (2):
- GWHGASIY015122
- GWHGASIY015125
